Retrograde transport at the Trans-Golgi-Network

Organism: Bos taurus
Source: Reactome R-BTA-6811440

Inferred computationally, by protein orthology, from the curated human pathway; names of forms and residue numbers follow that pathway's proteins.

Parent pathway: Intra-Golgi and retrograde Golgi-to-ER traffic

PMID: 21183348, 16936697, 19620288, 25343031, 19109890, 18367545, 9590177, 21421921, 23765164

Steps, following the curated links (steps without a link are placed after those that make their inputs):

Step 1. RIC1:RGP1 recruits RAB6:GDP to the TGN
Equation: RIC1:RGP1 [trans-Golgi network membrane] + RAB6:GDP [cytosol] → RAB6:GDP:RIC1:RGP1 [trans-Golgi network membrane]
Where:
  RIC1:RGP1 = complex of RGP1, RIC1
  RAB6:GDP = complex of RAB6, GDP
  RAB6 = any of RAB6A, RAB6B
  RAB6:GDP:RIC1:RGP1 = complex of RIC1:RGP1, RAB6:GDP
PMID: 23437303, 15758030, 22335553, 10990452, 15029241, 24794632, 23091056, 16571679, 10865125, 11689439, 15483056, 9050864, 17451557
Leads to: step 2

Step 2. RIC1:RGP1 stimulates nucleotide RAB6 nucleotide exchange
Equation: GTP [cytosol] + RAB6:GDP:RIC1:RGP1 [trans-Golgi network membrane] → GDP [cytosol] + RAB6:GTP:RIC1:RGP1 [trans-Golgi network membrane]
Catalyst: RAB6:GDP:RIC1:RGP1 [trans-Golgi network membrane], guanyl-nucleotide exchange factor activity
Where:
  RAB6:GTP:RIC1:RGP1 = complex of RIC1:RGP1, RAB6:GTP
  RAB6:GTP = complex of GTP, RAB6
PMID: 21183348, 23091056, 15878329, 11689439, 19620288, 10990452, 18367545
Leads to: step 3

Step 3. RAB6:GTP binds the GARP and COG complexes, t-SNAREs and endosome-derived vesicles
Equation: GARP complex [trans-Golgi network membrane] + COG complex [trans-Golgi network membrane] + VAMP4:early endosome-to-TGN cargo [transport vesicle] + AcG-ARFRP1:GTP:SYS1:MyrG-ARL1:GTP:TGN Golgin dimers [trans-Golgi network membrane] + RAB6:GTP:RIC1:RGP1 [trans-Golgi network membrane] + STX6:STX16:VTI1A [trans-Golgi network membrane] → RAB6:GTP:RIC1:RGP1:GARP complex:COG complex:AcM-ARFRP1:GTP:SYS1:MyrG-ARL1:GTP:Golgin dimers:STX6:STX16:VTI1A:VAMP4:early endosome-to-TGN cargo [trans-Golgi network membrane]
Where:
  GARP complex = complex of VPS53, VPS52, VPS51, VPS54
  COG complex = complex of COG5, COG2, COG3, COG4, COG1, COG8, COG6, COG7
  VAMP4:early endosome-to-TGN cargo = complex of VAMP4, early endosome-to-TGN cargo
  early endosome-to-TGN cargo = any of F6RJ01
  AcG-ARFRP1:GTP:SYS1:MyrG-ARL1:GTP:TGN Golgin dimers = complex of TGN Golgin dimers, AcM-ARFRP1:GTP:SYS1:MyrG-ARL1:GTP
  TGN Golgin dimers = any of GOLGA4 dimer, GOLGA1 dimer, GCC2 dimer, GCC1 dimer, TMF1 dimer
  GOLGA4 dimer = complex of 2 GOLGA4
  GOLGA1 dimer = complex of 2 GOLGA1
  GCC2 dimer = complex of 2 GCC2
  GCC1 dimer = complex of 2 GCC1
  TMF1 dimer = complex of 2 TMF1
  AcM-ARFRP1:GTP:SYS1:MyrG-ARL1:GTP = complex of AcM-ARFRP1:GTP:SYS1, MyrG-ARL1:GTP
  AcM-ARFRP1:GTP:SYS1 = complex of AcM-ARFRP1:GTP, SYS1
  AcM-ARFRP1:GTP = complex of GTP, AcM-ARFRP1
  AcM-ARFRP1: with N-acetyl-L-methionine at 1
  MyrG-ARL1:GTP = complex of GTP, MyrG-ARL1
  MyrG-ARL1: with N-myristoylglycine at 2
  STX6:STX16:VTI1A = complex of STX16, STX6, VTI1A
  RAB6:GTP:RIC1:RGP1:GARP complex:COG complex:AcM-ARFRP1:GTP:SYS1:MyrG-ARL1:GTP:Golgin dimers:STX6:STX16:VTI1A:VAMP4:early endosome-to-TGN cargo = complex of VTI1A, GARP complex, VAMP4:early endosome-to-TGN cargo, STX16, STX6, COG complex, AcG-ARFRP1:GTP:SYS1:MyrG-ARL1:GTP:TGN Golgin dimers, RAB6:GTP:RIC1:RGP1
PMID: 21183348, 10637310, 11839770, 17488291, 15878329, 20685960, 15654769, 21436057, 18256213, 12377769, 17684057, 18367545, 18946081, 18195106, 17562788, 23091056, 22581368, 19620288, 15870108, 15269279, 21807881, 21421921, 16885419
Leads to: step 4

Step 4. Fusion of early-endosome derived vesicles at the TGN
Equation: RAB6:GTP:RIC1:RGP1:GARP complex:COG complex:AcM-ARFRP1:GTP:SYS1:MyrG-ARL1:GTP:Golgin dimers:STX6:STX16:VTI1A:VAMP4:early endosome-to-TGN cargo [trans-Golgi network membrane] → RIC1:RGP1 [trans-Golgi network membrane] + GARP complex [trans-Golgi network membrane] + COG complex [trans-Golgi network membrane] + early endosome-to-TGN cargo [trans-Golgi network membrane] + RAB6:GDP [cytosol] + AcG-ARFRP1:GTP:SYS1:MyrG-ARL1:GTP:TGN Golgin dimers [trans-Golgi network membrane] + STX6:STX16:VTI1A:VAMP4 [trans-Golgi network membrane]
Where:
  STX6:STX16:VTI1A:VAMP4 = complex of VTI1A, STX16, STX6, VAMP4
PMID: 21421921
Leads to: step 5

Step 5. cis-SNARE binds SNAPs and NSF hexamer at the TGN
Equation: NSF hexamer [cytosol] + STX6:STX16:VTI1A:VAMP4 [trans-Golgi network membrane] + 3 SNAPs [cytosol] → STX6:STX16:VTI1A:VAMP4:NSF hexamer:3xSNAPs [trans-Golgi network membrane]
Where:
  NSF hexamer = complex of 6 NSF
  SNAPs = any of NAPA, NAPB, NAPG
  STX6:STX16:VTI1A:VAMP4:NSF hexamer:3xSNAPs = complex of NSF hexamer, STX6:STX16:VTI1A:VAMP4, 3 SNAPs
PMID: 8221884, 16912714, 8620540, 19164740
Leads to: step 6

Step 6. NSF-dependent ATP hydrolysis disassembles the cis-SNARE at the TGN
Equation: STX6:STX16:VTI1A:VAMP4:NSF hexamer:3xSNAPs [trans-Golgi network membrane] + ATP [cytosol] → VTI1A [trans-Golgi network membrane] + ADP [cytosol] + STX16 [trans-Golgi network membrane] + STX6 [trans-Golgi network membrane] + NSF hexamer [cytosol] + VAMP4 [trans-Golgi network membrane] + 3 SNAPs [cytosol]
Catalyst: STX6:STX16:VTI1A:VAMP4:NSF hexamer:3xSNAPs [trans-Golgi network membrane], ATP hydrolysis activity (EC 3.6.1.3)
PMID: 21689688, 10445031, 8620540, 9177194, 10559959, 15037235, 12070132, 19164740

Step 7. RAB9 binds RHOBTB3, bringing late endosome-derived vesicles to the TGN
Equation: RAB9:GTP:PLIN3:p-RABEPK:late-endosome-to-TGN cargo:VAMP3 [transport vesicle] + RHOBTB3:ATP [trans-Golgi network membrane] → RAB9:GTP:PLIN3:p-RABEPK:late-endosome-to-TGN cargo:VAMP3:RHOBTB3:ATP [transport vesicle]
Where:
  RAB9:GTP:PLIN3:p-RABEPK:late-endosome-to-TGN cargo:VAMP3 = complex of Ghost homologue of VAMP3, PLIN3, phospho-RABEPK, RAB9:GTP, late-endosome-to-TGN cargo
  phospho-RABEPK: with O-phospho-L-serine
  RAB9:GTP = complex of GTP, RAB9
  RAB9 = any of RAB9A, RAB9B
  late-endosome-to-TGN cargo = any of IGF2R, M6PR dimer
  M6PR dimer = complex of 2 M6PR
  RHOBTB3:ATP = complex of RHOBTB3, ATP
  RAB9:GTP:PLIN3:p-RABEPK:late-endosome-to-TGN cargo:VAMP3:RHOBTB3:ATP = complex of RAB9:GTP:PLIN3:p-RABEPK:late-endosome-to-TGN cargo:VAMP3, RHOBTB3:ATP
PMID: 7909812, 18195106, 11359012, 11827983, 8440258, 9230071, 19490898, 9590177, 21421921, 16885419
Leads to: step 8

Step 8. ATP hydrolysis by RHOBTB3 promotes PLIN3 dissociation
Equation: RAB9:GTP:PLIN3:p-RABEPK:late-endosome-to-TGN cargo:VAMP3:RHOBTB3:ATP [transport vesicle] → PLIN3 [cytosol] + RHOBTB3:ADP [trans-Golgi network membrane] + RAB9:GTP:p-RABEPK:VAMP3:late endosome-to-TGN cargo [transport vesicle]
Catalyst: RAB9:GTP:PLIN3:p-RABEPK:late-endosome-to-TGN cargo:VAMP3:RHOBTB3:ATP [transport vesicle], ATP hydrolysis activity (active unit: RHOBTB3) (EC 3.6.1.3)
Where:
  RHOBTB3:ADP = complex of ADP, RHOBTB3
  RAB9:GTP:p-RABEPK:VAMP3:late endosome-to-TGN cargo = complex of Ghost homologue of VAMP3, phospho-RABEPK, RAB9:GTP, late-endosome-to-TGN cargo
PMID: 19490898, 21421921
Leads to: step 9

Step 9. Tethering of late endosome-derived vesicles by GARP, STX10:ST16:VTI1A and Golgins
Equation: STX10:STX16:VTI1A [trans-Golgi network membrane] + GCC2 dimer [cytosol] + GARP complex [trans-Golgi network membrane] + RAB9:GTP:p-RABEPK:VAMP3:late endosome-to-TGN cargo [transport vesicle] → RAB9:GTP:p-RABEPK:VAMP3:STX16:STX10:VTI1A:GARP complex:GCC2 dimer:late-endosome-to-TGN cargo [trans-Golgi network membrane]
Where:
  STX10:STX16:VTI1A = complex of STX10, VTI1A, STX16
  RAB9:GTP:p-RABEPK:VAMP3:STX16:STX10:VTI1A:GARP complex:GCC2 dimer:late-endosome-to-TGN cargo = complex of STX10:STX16:VTI1A, GCC2 dimer, RAB9:GTP, late-endosome-to-TGN cargo, GARP complex, phospho-RABEPK, Ghost homologue of VAMP3
PMID: 17488291, 18195106, 19620288, 25343031, 18946081, 8440258, 16885419
Leads to: step 10

Step 10. Fusion of late-endosome derived vesicles at the TGN
Equation: RAB9:GTP:p-RABEPK:VAMP3:STX16:STX10:VTI1A:GARP complex:GCC2 dimer:late-endosome-to-TGN cargo [trans-Golgi network membrane] → GCC2 dimer [cytosol] + GARP complex [trans-Golgi network membrane] + late-endosome-to-TGN cargo [trans-Golgi network membrane] + RAB9:GDP [cytosol] + STX10:STX16:VTI1A:VAMP3 [trans-Golgi network membrane] + RABEPK [cytosol]
Where:
  RAB9:GDP = complex of RAB9, GDP
  STX10:STX16:VTI1A:VAMP3 = complex of STX10, VTI1A, STX16, Ghost homologue of VAMP3
PMID: 21421921
Leads to: step 11

Step 11. SNAPs and NSF hexamer bind cis-SNARE at the TGN
Equation: NSF hexamer [cytosol] + STX10:STX16:VTI1A:VAMP3 [trans-Golgi network membrane] + 3 SNAPs [cytosol] → STX10:STX16:VTI1A:VAMP3:NSF hexamer:SNAPs [trans-Golgi network membrane]
Where:
  STX10:STX16:VTI1A:VAMP3:NSF hexamer:SNAPs = complex of NSF hexamer, STX10:STX16:VTI1A:VAMP3, 3 SNAPs
PMID: 8221884, 16912714, 8620540, 19164740

Step 12. SYS1 binds AcM-ARFRP1
Equation: AcM-ARFRP1:GTP [cytosol] + SYS1 [trans-Golgi network membrane] → AcM-ARFRP1:GTP:SYS1 [trans-Golgi network membrane]
PMID: 16936697, 21436057, 15077113, 15077114, 16129887
Leads to: step 13

Step 13. ARFRP1 recruits ARL1 to the TGN
Equation: AcM-ARFRP1:GTP:SYS1 [trans-Golgi network membrane] + MyrG-ARL1:GTP [cytosol] → AcM-ARFRP1:GTP:SYS1:MyrG-ARL1:GTP [trans-Golgi network membrane]
PMID: 16936697, 14580338, 12620188, 15077113, 15077114, 16042553
Leads to: step 14

Step 14. ARL1 recruits TGN Golgin homodimers
Equation: TGN Golgin dimers [cytosol] + AcM-ARFRP1:GTP:SYS1:MyrG-ARL1:GTP [trans-Golgi network membrane] → AcG-ARFRP1:GTP:SYS1:MyrG-ARL1:GTP:TGN Golgin dimers [trans-Golgi network membrane]
PMID: 12620189, 17488291, 21436057, 15654769, 14580338, 15128430, 11303027, 18946081, 10209123, 18195106, 14718928, 15870108, 12620188, 17698061, 15269279, 8636227, 18243103, 21421921, 16885419

Step 15. ARL1:GTP binds SCOC
Equation: A0A3Q1M9K7 + MyrG-ARL1:GTP → SCOC:MyrG-ARL1:GTP
Takes place in: cytosol
Where:
  SCOC:MyrG-ARL1:GTP = complex of A0A3Q1M9K7, MyrG-ARL1:GTP
PMID: 22717455, 11303027, 22354037

Step 16. ARL1:GTP binds ARFIP2
Equation: MyrG-ARL1:GTP + ARFIP2 → ARFIP2:MyrG-ARL1:GTP
Takes place in: cytosol
Where:
  ARFIP2:MyrG-ARL1:GTP = complex of MyrG-ARL1:GTP, ARFIP2
PMID: 8670882, 11303027, 11346801

Genes (43): A0A3Q1M9K7, ARFIP2, ARFRP1, ARL1, COG1, COG2, COG3, COG4, COG5, COG6, COG7, COG8, F6RJ01, GCC1, GCC2, GOLGA1, GOLGA4, IGF2R, M6PR, NAPA, NAPB, NAPG, NSF, PLIN3, RAB6A, RAB6B, RAB9A, RAB9B, RABEPK, RGP1, RHOBTB3, RIC1, STX10, STX16, STX6, SYS1, TMF1, VAMP4, VPS51, VPS52, VPS53, VPS54, VTI1A